# Fanconi anemia pathway - Galeopterus variegatus (Sunda flying lemur)
KEGG pathway gvr03460
Organism: Galeopterus variegatus (Sunda flying lemur) (Eukaryotes > Animals > Mammals > Dermoptera)
The steps and any description are KEGG's general ones. This genome's genes are matched to them by orthology.
Class: Genetic Information Processing > Replication and repair

The Fanconi anemia pathway is required for the efficient repair of damaged DNA, especially interstrand cross-links (ICLs). DNA ICL is directly recognized by FANCM and associated proteins, that recruit the FA core complex. The FA core complex monoubiquitinates FANCD2 and FANCI. The monoubiquitinated FANCD2/FANCI becomes an active form and interacts with a series of DNA repair proteins and facilitates downstream repair pathways. Fanconi anemia is caused by mutations in one of at least 13 FA genes and is characterized by congenital growth abnormalities, bone marrow failure and cancer predisposition.

## Interactions and regulation (reference wiring, genes placed by orthology)
* Key: -> activation, -| inhibition, => induced expression, =| repressed expression, --- binding, -+- dissociation, ..> indirect effect, -/- lost interaction, ... state change.
* The complex of 103591608 [ATRIP] + 103601244 [ATR] phosphorylates FANCM, FANCA, FANCG and FANCI
* FANCM --- FAAP24; CENPX/103587365 [APITD1]
* FAAP24 --- TELO2
* TELO2 -> 103601244 [ATR]
* 103601244 [ATR] phosphorylates BRCA1
* the complex of USP1 + WDR48 -| FANCL
* The complex of FANCM + FANCG + FANCL + FAAP100 + FANCA + FANCB + UBE2T + CENPX/103587365 [APITD1] + FANCC/103594257 [FANCC] + FAAP24 + HES1 + FANCE + 103584737 [FANCF]/103609765 [FANCF] ubiquitinates FANCI and FANCD2
* FANCD2 -> BRCA2; 103609753 [FAN1]
* BRCA2 -> RAD51
* 103609753 [FAN1] -> the complex of MLH1 + PMS2
* the complex of BLM + RMI1 + RMI2 + TOP3A/TOP3B --- FANCM; RPA1 group (RPA1, RPA2, RPA3, RPA4)
* BRIP1 --- BRCA2
* BRIP1 -> the complex of MLH1 + PMS2
* BRCA2 -> RAD51C

## Genes
* REV3L (103600294): DNA polymerase zeta catalytic subunit [K02350; EC 2.7.7.7]
* TOP3A (103585299): DNA topoisomerase 3-alpha isoform X1 [K03165; EC 5.6.2.1]
* TOP3B (103592189): DNA topoisomerase 3-beta-1 isoform X1 [K03165; EC 5.6.2.1]
* POLH (103585730): DNA polymerase eta isoform X1 [K03509; EC 2.7.7.7]
* POLI (103597147): DNA polymerase iota [K03510; EC 2.7.7.7]
* POLK (103598508): DNA polymerase kappa [K03511; EC 2.7.7.7]
* REV1 (103593764): DNA repair protein REV1 [K03515; EC 2.7.7.-]
* RAD51 (103588531): DNA repair protein RAD51 homolog 1 isoform X1 [K04482]
* HES1 (103600864): transcription factor HES-1 [K06054]
* 103601244: serine/threonine-protein kinase ATR [K06640; EC 2.7.11.1]
* RPA1 (103584818): replication protein A 70 kDa DNA-binding subunit [K07466]
* MLH1 (103605319): DNA mismatch repair protein Mlh1 isoform X1 [K08734]
* BRCA2 (103595849): breast cancer type 2 susceptibility protein [K08775]
* MUS81 (103599225): crossover junction endonuclease MUS81 isoform X1 [K08991; EC 3.1.22.-]
* SLX4 (103595032): LOW QUALITY PROTEIN: structure-specific endonuclease subunit SLX4 [K10484]
* BRCA1 (103589870): breast cancer type 1 susceptibility protein [K10605; EC 2.3.2.27]
* FANCL (103605633): E3 ubiquitin-protein ligase FANCL [K10606; EC 2.3.2.27]
* RPA2 (103592732): LOW QUALITY PROTEIN: replication protein A 32 kDa subunit [K10739]
* RPA3 (103606981): replication protein A 14 kDa subunit [K10740]
* RPA4 (103594339): replication protein A 30 kDa subunit [K10741]
* ERCC4 (103597963): DNA repair endonuclease XPF [K10848; EC 3.1.-.-]
* ERCC1 (103594523): DNA excision repair protein ERCC-1 [K10849]
* PMS2 (103598301): mismatch repair endonuclease PMS2 [K10858]
* RAD51C (103589320): DNA repair protein RAD51 homolog 3 isoform X1 [K10870]
* EME1 (103601333): crossover junction endonuclease EME1 isoform X1 [K10882; EC 3.1.22.-]
* EME2 (103598051): LOW QUALITY PROTEIN: probable crossover junction endonuclease EME2 [K10883]
* FANCA (103581815): Fanconi anemia group A protein [K10888]
* FANCB (103590861): Fanconi anemia group B protein [K10889]
* FANCC (103586063): Fanconi anemia group C protein [K10890]
* 103594257: Fanconi anemia group C protein-like [K10890]
* FANCD2 (103594289): Fanconi anemia group D2 protein [K10891]
* FANCE (103590227): Fanconi anemia group E protein isoform X1 [K10892]
* 103584737: Fanconi anemia group F protein-like [K10893]
* 103609765: Fanconi anemia group F protein-like [K10893]
* FANCG (103598424): Fanconi anemia group G protein [K10894]
* FANCI (103585696): Fanconi anemia group I protein isoform X1 [K10895]
* FANCM (103587247): Fanconi anemia group M protein isoform X1 [K10896]
* FAAP24 (103601147): Fanconi anemia-associated protein of 24 kDa isoform X1 [K10898]
* BLM (103584999): Bloom syndrome protein [K10901; EC 5.6.2.4]
* 103591608: ATR-interacting protein [K10905]
* RMI1 (103587548): recQ-mediated genome instability protein 1 [K10990]
* FAAP100 (103587380): Fanconi anemia-associated protein of 100 kDa [K10993]
* TELO2 (103597535): telomere length regulation protein TEL2 homolog [K11137]
* 103587365: centromere protein S isoform X1 [K11511]
* USP1 (103606770): ubiquitin carboxyl-terminal hydrolase 1 [K11832; EC 3.4.19.12]
* UBE2T (103581239): ubiquitin-conjugating enzyme E2 T isoform X1 [K13960; EC 2.3.2.23]
* SLX1A (103595605): structure-specific endonuclease subunit SLX1 [K15078; EC 3.6.1.-]
* CENPX (103593323): centromere protein X isoform X1 [K15360]
* WDR48 (103601985): WD repeat-containing protein 48 isoform X1 [K15361]
* BRIP1 (103593174): LOW QUALITY PROTEIN: Fanconi anemia group J protein [K15362; EC 5.6.2.3]
* 103609753: fanconi-associated nuclease 1-like isoform X1 [K15363; EC 3.1.21.-, 3.1.4.1]
* RMI2 (103609485): recQ-mediated genome instability protein 2 [K15365]
